Methionine biosynthesis in Mucisphaera calidilacus Pan265

Genome GCF_007748075.1 (Planctomycetota); 7 of 10 orthologous groups present.

- ThrA, Homoserine dehydrogenase (COG0460; EC 1.1.1.3): Pan265_RS04030 (WP_145445104.1, 393 aa)
- MetC, Cystathionine gamma-synthase (COG0626; EC 2.5.1.48): Pan265_RS02805 (WP_145444885.1, 381 aa)
- MET2, Homoserine O-acetyltransferase (COG2021; EC 2.3.1.31): Pan265_RS05220 (WP_145445336.1, 609 aa)
- MET17, O-acetylhomoserine sulfhydrylase (COG2873; EC 2.5.1.49): Pan265_RS05215 (WP_145445335.1, 441 aa)
- MetH1, Methionine synthase I (cobalamin-dependent), methyltransferase domain (COG0646; EC 2.1.1.13): Pan265_RS08865 (WP_145446112.1, 1182 aa)
- MetH2, Methionine synthase I, cobalamin-binding domain (COG1410; EC 2.1.1.13): Pan265_RS08865 (WP_145446112.1, 1182 aa)
- MetK, S-adenosylmethionine synthetase (COG0192; EC 2.5.1.6): Pan265_RS04145 (WP_145445129.1, 414 aa)
Not found in this genome: MetA (COG1897), MetE (COG0620), MetK2 (COG1812)
